One subsystem of EMBL GEMs Halothermothrix orenii H 168 H 168 DSM 9562, a genome-scale metabolic model of Halothermothrix orenii H 168 H 168 DSM 9562: 28 reactions and 14 genes.
The model file names no subsystems; reactions are grouped by the subsystem or pathway that their identifiers have in BiGG, VMH, KEGG or MetaCyc, so a group may be only a fragment of its pathway.

1. 4 aminobutyrate reversible transport in via proton symport
   4-Aminobutanoate [extracellular space] + H+ [extracellular space] ⇌ 4-Aminobutanoate [cytosol] + H+ [cytosol]
   Genes: WP_012635458.1

2. Acetoacetate transport via proton symport
   Acetoacetate [extracellular space] + H+ [extracellular space] ⇌ Acetoacetate [cytosol] + H+ [cytosol]

3. Acetaldehyde reversible transport
   Acetaldehyde [extracellular space] ⇌ Acetaldehyde [cytosol]
   Genes: none (spontaneous)

4. Benzoate transport (diffusion)
   Benzoate [extracellular space] ⇌ Benzoate [cytosol]
   Genes: none (spontaneous)

5. CO2 transporter via diffusion
   CO2 [extracellular space] ⇌ CO2 [cytosol]
   Genes: none (spontaneous)

6. D lactate transport via proton symport
   H+ [extracellular space] + D-Lactate [extracellular space] ⇌ H+ [cytosol] + D-Lactate [cytosol]

7. Deoxyribose transport via ABC system
   ATP [cytosol] + H2O [cytosol] + Deoxyribose [extracellular space] → ADP [cytosol] + H+ [cytosol] + Phosphate [cytosol] + Deoxyribose [cytosol]

8. Ethanolamine transport via diffusion  extracellular
   Ethanolamine [extracellular space] ⇌ Ethanolamine [cytosol]

9. L-fucose transport via proton symport
   L-Fucose [extracellular space] + H+ [extracellular space] ⇌ L-Fucose [cytosol] + H+ [cytosol]

10. Guanine reversible transport via proton symport
   Guanine [extracellular space] + H+ [extracellular space] → Guanine [cytosol] + H+ [cytosol]
   Genes: WP_012635443.1

11. H2O transport via diffusion
   H2O [extracellular space] ⇌ H2O [cytosol]
   Genes: none (spontaneous)

12. H2St
   Hydrogen sulfide [extracellular space] ⇌ Hydrogen sulfide [cytosol]
   Genes: none (spontaneous)

13. Hypoxanthine reversible transport via proton symport
   H+ [extracellular space] + Hypoxanthine [extracellular space] → H+ [cytosol] + Hypoxanthine [cytosol]
   Genes: WP_012635443.1

14. Indole transport via proton symport, reversible
   H+ [extracellular space] + Indole [extracellular space] ⇌ H+ [cytosol] + Indole [cytosol]

15. Potassium reversible transport  via proton symport
   H+ [extracellular space] + Potassium [extracellular space] → H+ [cytosol] + Potassium [cytosol]
   Genes: WP_012636001.1 or WP_012636104.1

16. Methanol diffusion
   Methanol [extracellular space] ⇌ Methanol [cytosol]

17. Sodium proton antiporter  HNA is 11
   Sodium [cytosol] + H+ [extracellular space] → H+ [cytosol] + Sodium [extracellular space]
   Genes: WP_012636140.1 or WP_012636144.1 or WP_012636145.1 or WP_012636146.1 or WP_015923630.1

18. Ammonia reversible transport
   Ammonium [extracellular space] ⇌ Ammonium [cytosol]
   Genes: none (spontaneous)

19. NO transport (diffusion)
   Nitric oxide [extracellular space] ⇌ Nitric oxide [cytosol]

20. O2 transport  diffusion
   O2 [extracellular space] ⇌ O2 [cytosol]
   Genes: none (spontaneous)

21. Pantothenate sodium symporter
   Sodium [extracellular space] + (R)-Pantothenate [extracellular space] ⇌ Sodium [cytosol] + (R)-Pantothenate [cytosol]
   Genes: WP_012635487.1

22. L proline reversible transport via proton symport
   H+ [extracellular space] + L-Proline [extracellular space] ⇌ H+ [cytosol] + L-Proline [cytosol]
   Genes: WP_012635019.1 or WP_012635458.1

23. Na+/Proline-L symporter
   Sodium [extracellular space] + L-Proline [extracellular space] → Sodium [cytosol] + L-Proline [cytosol]
   Genes: WP_012635019.1

24. Spermidine transport out via proton antiport
   Spermidine [cytosol] + H+ [extracellular space] → H+ [cytosol] + Spermidine [extracellular space]
   Genes: WP_015923891.1

25. Succinate transport via proton symport
   H+ [extracellular space] + Succinate [extracellular space] ⇌ H+ [cytosol] + Succinate [cytosol]
   Genes: WP_015923946.1

26. Uracil transport via facilated diffusion
   Uracil [extracellular space] ⇌ Uracil [cytosol]
   Genes: WP_041606400.1

27. Alpha ketoglutaratemalate transporter
   2-Oxoglutarate [cytosol] + L-Malate [extracellular space] ⇌ L-Malate [cytosol] + 2-Oxoglutarate [extracellular space]
   Genes: WP_015923946.1

28. 2 oxoglutarate reversible transport via symport
   2-Oxoglutarate [extracellular space] + H+ [extracellular space] ⇌ 2-Oxoglutarate [cytosol] + H+ [cytosol]
   Genes: WP_015923946.1

Genes: WP_012635458.1, WP_015923946.1, WP_012635443.1, WP_012636001.1, WP_012636104.1, WP_012636140.1, WP_012636144.1, WP_012636145.1, WP_012636146.1, WP_015923630.1, WP_012635487.1, WP_012635019.1, WP_015923891.1, WP_041606400.1

Subsystem: Transport, extracellular